Glycerophospholipid metabolism in Achromobacter xylosoxidans ERR2221247 (part 1 of 2)
Subsystem of AGORA2 Achromobacter xylosoxidans ERR2221247, a genome-scale metabolic model of Achromobacter xylosoxidans ERR2221247, version 2.01. It holds 182 reactions and 26 genes.

1. 14-methyl-hexa-decanoyl-ACP[acyl-carrier-protein] transferase, EC 2.3.1.180
   14-methyl-hexa-decanoyl-ACP + CoA ⇌ acyl carrier protein + fa12coa,Anteiso-C17:0 CoA Anteisoheptadecanoyl-CoA  (cytosol)
   Genes: ERR2221247.contigs.RAST.CDS.5264 or ERR2221247.contigs.RAST.CDS.6278

2. 2-methylbutanoyl-CoA[acyl-carrier-protein] transferase, EC 2.3.1.180
   2-methylbutanoyl-CoA(4-) + acyl carrier protein ⇌ 2-methylbutanoyl-ACP,2-methylbutyryl-ACP + CoA  (cytosol)
   Genes: ERR2221247.contigs.RAST.CDS.6278 or ERR2221247.contigs.RAST.CDS.5264

3. 12-methyl-tetra-decanoyl-ACP[acyl-carrier-protein] transferase, EC 2.3.1.180
   12-methyl-tetra-decanoyl-ACP + CoA ⇌ acyl carrier protein + fa4coa,Anteiso-C15:0 CoA Anteisopentadecanoyl-CoA  (cytosol)
   Genes: ERR2221247.contigs.RAST.CDS.6278 or ERR2221247.contigs.RAST.CDS.5264

4. 2-methylpropionyl-CoA[acyl-carrier-protein] transferase, EC 2.3.1.180
   acyl carrier protein + isobutyryl-CoA(4-) ⇌ 2-methylpropionyl-ACP,isobutyryl-ACP + CoA  (cytosol)
   Genes: ERR2221247.contigs.RAST.CDS.5264 or ERR2221247.contigs.RAST.CDS.6278

5. 14-methyl-pentadecanoyl-ACP[acyl-carrier-protein] transferase, EC 2.3.1.180
   14-methyl-pentadecanoyl-ACP + CoA ⇌ acyl carrier protein + fa6coa,Iso-C16:0 CoA Isohexadecanoyl-CoA  (cytosol)
   Genes: ERR2221247.contigs.RAST.CDS.6278 or ERR2221247.contigs.RAST.CDS.5264

6. 15-methyl-hexa-decanoyl-ACP[acyl-carrier-protein] transferase, EC 2.3.1.180
   15-methyl-hexa-decanoyl-ACP + CoA ⇌ acyl carrier protein + fa11coa, Iso-C17:0 CoA Isoheptadecanoyl-CoA  (cytosol)
   Genes: ERR2221247.contigs.RAST.CDS.6278 or ERR2221247.contigs.RAST.CDS.5264

7. 13-methyl-tetra-decanoyl-ACP[acyl-carrier-protein] transferase, EC 2.3.1.180
   13-methyl-tetra-decanoyl-ACP + CoA ⇌ acyl carrier protein + fa3coa,Iso-C15:0 CoA Isopentadecanoyl-CoA  (cytosol)
   Genes: ERR2221247.contigs.RAST.CDS.5264 or ERR2221247.contigs.RAST.CDS.6278

8. 12-methyl-tridecanoyl-ACP[acyl-carrier-protein] transferase, EC 2.3.1.180
   12-methyl-tridecanoyl-ACP + CoA ⇌ acyl carrier protein + fa1coa,Iso-C14:0 CoA Isotetradecanoyl-CoA  (cytosol)
   Genes: ERR2221247.contigs.RAST.CDS.6278 or ERR2221247.contigs.RAST.CDS.5264

9. 3-methylbutanoyl-CoA[acyl-carrier-protein] transferase, EC 2.3.1.180
   acyl carrier protein + Isovaleryl-CoA ⇌ 3-methylbutanoyl-ACP,isovaleryl-ACP + CoA  (cytosol)
   Genes: ERR2221247.contigs.RAST.CDS.6278 or ERR2221247.contigs.RAST.CDS.5264

10. hexadecanoyl-ACP[acyl-carrier-protein] transferase, EC 2.3.1.180
   CoA + Palmitoyl-ACP (n-C16:0ACP) ⇌ acyl carrier protein + Palmitoyl-CoA (n-C16:0CoA)  (cytosol)
   Genes: ERR2221247.contigs.RAST.CDS.6278 or ERR2221247.contigs.RAST.CDS.5264

11. stearyl-ACP[acyl-carrier-protein] transferase, EC 2.3.1.180
   CoA + Octadecanoyl-ACP (n-C18:0ACP) ⇌ acyl carrier protein + Stearoyl-CoA (n-C18:0CoA)  (cytosol)
   Genes: ERR2221247.contigs.RAST.CDS.5264 or ERR2221247.contigs.RAST.CDS.6278

12. tetradecanoyl-ACP[acyl-carrier-protein] transferase, EC 2.3.1.180
   CoA + Myristoyl-ACP (n-C14:0ACP) ⇌ acyl carrier protein + Tetradecanoyl-CoA (n-C14:0CoA)  (cytosol)
   Genes: ERR2221247.contigs.RAST.CDS.6278 or ERR2221247.contigs.RAST.CDS.5264

13. myristoyl-1-acylglycerol-3-phosphate O-acyltransferase, EC 2.3.1.51
   1-tetradecanoyl-sn-glycerol 3-phosphate + Tetradecanoyl-CoA (n-C14:0CoA) → CoA + 1,2-ditetradecanoyl-sn-glycerol 3-phosphate  (cytosol)
   Genes: ERR2221247.contigs.RAST.CDS.3044 or ERR2221247.contigs.RAST.CDS.97

14. CDP-diacylglycerol synthetase (n-C14:0), EC 2.7.7.41
   CTP + H+ + 1,2-ditetradecanoyl-sn-glycerol 3-phosphate → CDP-1,2-ditetradecanoylglycerol + Diphosphate  (cytosol)
   Genes: ERR2221247.contigs.RAST.CDS.2133

15. Phosphatidylglycerol synthase (n-C14:0), EC 2.7.8.5
   CDP-1,2-ditetradecanoylglycerol + Glycerol 3-phosphate → CMP + H+ + Phosphatidylglycerophosphate (ditetradecanoyl, n-C14:0)  (cytosol)
   Genes: ERR2221247.contigs.RAST.CDS.338

16. phosphatidylglycerol phosphate phosphatase (n-C14:0), EC 3.1.3.27
   H2O + Phosphatidylglycerophosphate (ditetradecanoyl, n-C14:0) → Phosphatidylglycerol (ditetradecanoyl, n-C14:0) + phosphate  (cytosol)
   Genes: ERR2221247.contigs.RAST.CDS.2637 or ERR2221247.contigs.RAST.CDS.5177

17. myristoyl-cardiolipin synthase, EC 2.7.8.-
   2 Phosphatidylglycerol (ditetradecanoyl, n-C14:0) ⇌ cardiolipin (tetratetradecanoyl, n-C14:0) + Glycerol  (cytosol)
   Genes: ERR2221247.contigs.RAST.CDS.4062 or ERR2221247.contigs.RAST.CDS.307 or ERR2221247.contigs.RAST.CDS.3341 or ERR2221247.contigs.RAST.CDS.2419 or ERR2221247.contigs.RAST.CDS.3761

18. palmitoyl-cardiolipin synthase, EC 2.7.8.-
   2 Phosphatidylglycerol (dihexadecanoyl, n-C16:0) ⇌ cardiolipin (tetrahexadecanoyl, n-C16:0) + Glycerol  (cytosol)
   Genes: ERR2221247.contigs.RAST.CDS.3341 or ERR2221247.contigs.RAST.CDS.307 or ERR2221247.contigs.RAST.CDS.4062 or ERR2221247.contigs.RAST.CDS.3761 or ERR2221247.contigs.RAST.CDS.2419

19. stearoyl-cardiolipin synthase, EC 2.7.8.-
   2 Phosphatidylglycerol (dioctadecanoyl, n-C18:0) ⇌ cardiolipin (tetraoctadecanoyl, n-C18:0) + Glycerol  (cytosol)
   Genes: ERR2221247.contigs.RAST.CDS.3761 or ERR2221247.contigs.RAST.CDS.2419 or ERR2221247.contigs.RAST.CDS.4062 or ERR2221247.contigs.RAST.CDS.3341 or ERR2221247.contigs.RAST.CDS.307

20. anteisopentadecanoyl-cardiolipin synthase, EC 2.7.8.-
   2 Phosphatidylglycerol (12-methyl-tetradecanoyl, anteiso-C15) ⇌ cardiolipin (12-methyl-tetradecanoyl, anteiso-C15) + Glycerol  (cytosol)
   Genes: ERR2221247.contigs.RAST.CDS.4062 or ERR2221247.contigs.RAST.CDS.3341 or ERR2221247.contigs.RAST.CDS.307 or ERR2221247.contigs.RAST.CDS.3761 or ERR2221247.contigs.RAST.CDS.2419

21. anteisoheptadecanoyl-cardiolipin synthase, EC 2.7.8.-
   2 Phosphatidylglycerol (14-methyl-hexadecanoyl, anteiso-C17) ⇌ cardiolipin (14-methyl-hexadecanoyl, anteiso-C17) + Glycerol  (cytosol)
   Genes: ERR2221247.contigs.RAST.CDS.2419 or ERR2221247.contigs.RAST.CDS.3761 or ERR2221247.contigs.RAST.CDS.4062 or ERR2221247.contigs.RAST.CDS.307 or ERR2221247.contigs.RAST.CDS.3341

22. isotetradecanoyl-cardiolipin synthase, EC 2.7.8.-
   2 Phosphatidylglycerol (12-methyltridecanoyl, iso-C14) ⇌ cardiolipin (12-methyl-tridecanoyl, iso-C14) + Glycerol  (cytosol)
   Genes: ERR2221247.contigs.RAST.CDS.3761 or ERR2221247.contigs.RAST.CDS.2419 or ERR2221247.contigs.RAST.CDS.3341 or ERR2221247.contigs.RAST.CDS.307 or ERR2221247.contigs.RAST.CDS.4062

23. isopentadecanoyl-cardiolipin synthase, EC 2.7.8.-
   2 Phosphatidylglycerol (13-methyltetradecanoyl, iso-C15) ⇌ cardiolipin (13-methyl-tetradecanoyl, iso-C15) + Glycerol  (cytosol)
   Genes: ERR2221247.contigs.RAST.CDS.3761 or ERR2221247.contigs.RAST.CDS.2419 or ERR2221247.contigs.RAST.CDS.4062 or ERR2221247.contigs.RAST.CDS.3341 or ERR2221247.contigs.RAST.CDS.307

24. isohexadecanoyl-cardiolipin synthase, EC 2.7.8.-
   2 Phosphatidylglycerol (14-methylpentadecanoyl, iso-C16) ⇌ cardiolipin (14-methyl-pentadecanoyl, iso-C16) + Glycerol  (cytosol)
   Genes: ERR2221247.contigs.RAST.CDS.4062 or ERR2221247.contigs.RAST.CDS.3341 or ERR2221247.contigs.RAST.CDS.307 or ERR2221247.contigs.RAST.CDS.3761 or ERR2221247.contigs.RAST.CDS.2419

25. isoheptadecanoyl-cardiolipin synthase, EC 2.7.8.-
   2 Phosphatidylglycerol (15-methyl-hexadecanoyl, iso-C17) ⇌ cardiolipin (15-methyl-hexadecanoyl, iso-C17) + Glycerol  (cytosol)
   Genes: ERR2221247.contigs.RAST.CDS.2419 or ERR2221247.contigs.RAST.CDS.3761 or ERR2221247.contigs.RAST.CDS.4062 or ERR2221247.contigs.RAST.CDS.307 or ERR2221247.contigs.RAST.CDS.3341

26. Glycerol dehydrogenase, EC 1.1.1.6
   Glycerol + NAD+ → glycerone + H+ + NADH  (cytosol)
   Genes: ERR2221247.contigs.RAST.CDS.4000

27. Glycerol Kinase, EC 2.7.1.30
   ATP + Glycerol → ADP + Glycerol 3-phosphate + H+  (cytosol)
   Genes: ERR2221247.contigs.RAST.CDS.5920 or ERR2221247.contigs.RAST.CDS.1594

28. glycerol-3-phosphate acyltransferase (C12:0), EC 2.3.1.15
   Dodecanoyl-ACP (n-C12:0ACP) + Glycerol 3-phosphate → 1-acyl-sn-glycerol 3-phosphate(2-) + acyl carrier protein  (cytosol)
   Genes: ERR2221247.contigs.RAST.CDS.2277 and ERR2221247.contigs.RAST.CDS.5262

29. 1-tetradecanoyl-sn-glycerol 3-phosphate O-acyltransferase (n-C12:0), EC 2.3.1.51
   1-acyl-sn-glycerol 3-phosphate(2-) + Dodecanoyl-ACP (n-C12:0ACP) → acyl carrier protein + 1,2-didodecanoyl-sn-glycerol 3-phosphate  (cytosol)
   Genes: ERR2221247.contigs.RAST.CDS.97 or ERR2221247.contigs.RAST.CDS.3044

30. CDP-diacylglycerol synthetase (n-C12:0), EC 2.7.7.41
   CTP + H+ + 1,2-didodecanoyl-sn-glycerol 3-phosphate → CDP-1,2-didodecanoylglycerol + Diphosphate  (cytosol)
   Genes: ERR2221247.contigs.RAST.CDS.2133

31. Phosphatidylglycerol synthase (n-C12:0), EC 2.7.8.5
   CDP-1,2-didodecanoylglycerol + Glycerol 3-phosphate → CMP + H+ + Phosphatidylglycerophosphate (didodecanoyl, n-C12:0)  (cytosol)
   Genes: ERR2221247.contigs.RAST.CDS.338

32. phosphatidylglycerol phosphate phosphatase (n-C14:0), EC 3.1.3.27
   H2O + Phosphatidylglycerophosphate (didodecanoyl, n-C12:0) → Phosphatidylglycerol (didodecanoyl, n-C12:0) + phosphate  (cytosol)
   Genes: ERR2221247.contigs.RAST.CDS.2637 or ERR2221247.contigs.RAST.CDS.5177

33. Phosphatidylserine syntase (n-C12:0), EC 2.7.8.8
   CDP-1,2-didodecanoylglycerol + L-serine → CMP + H+ + phosphatidylserine (didodecanoyl, n-C12:0)  (cytosol)
   Genes: ERR2221247.contigs.RAST.CDS.5093

34. Phosphatidylserine decarboxylase (n-C12:0), EC 4.1.1.65
   H+ + phosphatidylserine (didodecanoyl, n-C12:0) → CO2 + phosphatidylethanolamine (didodecanoyl, n-C12:0)  (cytosol)
   Genes: ERR2221247.contigs.RAST.CDS.4264

35. Lysophospholipase L1 (2-acylglycerophosphotidate, n-C12:0), EC 3.1.1.5
   1-acyl-sn-glycerol 3-phosphate(2-) + H2O → laurate + Glycerol 3-phosphate + H+  (cytosol)
   Genes: ERR2221247.contigs.RAST.CDS.1680

36. glycerol-3-phosphate acyltransferase (C14:0), EC 2.3.1.15
   Glycerol 3-phosphate + Myristoyl-ACP (n-C14:0ACP) → 1-tetradecanoyl-sn-glycerol 3-phosphate + acyl carrier protein  (cytosol)
   Genes: ERR2221247.contigs.RAST.CDS.2277 and ERR2221247.contigs.RAST.CDS.5262

37. 1-tetradecanoyl-sn-glycerol 3-phosphate O-acyltransferase (n-C14:0), EC 2.3.1.51
   1-tetradecanoyl-sn-glycerol 3-phosphate + Myristoyl-ACP (n-C14:0ACP) → acyl carrier protein + 1,2-ditetradecanoyl-sn-glycerol 3-phosphate  (cytosol)
   Genes: ERR2221247.contigs.RAST.CDS.97 or ERR2221247.contigs.RAST.CDS.3044

38. Lysophospholipase L1 (2-acylglycerophosphotidate, n-C14:0), EC 3.1.1.5
   1-tetradecanoyl-sn-glycerol 3-phosphate + H2O → Glycerol 3-phosphate + H+ + tetradecanoate (n-C14:0)  (cytosol)
   Genes: ERR2221247.contigs.RAST.CDS.1680

39. glycerol-3-phosphate acyltransferase (C14:1), EC 2.3.1.15
   Glycerol 3-phosphate + cis-tetradec-7-enoyl-[acyl-carrier protein] (n-C14:1) → 1-tetradec-7-enoyl-sn-glycerol 3-phosphate + acyl carrier protein  (cytosol)
   Genes: ERR2221247.contigs.RAST.CDS.5262 and ERR2221247.contigs.RAST.CDS.2277

40. 1-tetradec-7-enoyl-sn-glycerol 3-phosphate O-acyltransferase (n-C14:1), EC 2.3.1.51
   1-tetradec-7-enoyl-sn-glycerol 3-phosphate + cis-tetradec-7-enoyl-[acyl-carrier protein] (n-C14:1) → acyl carrier protein + 1,2-ditetradec-7-enoyl-sn-glycerol 3-phosphate  (cytosol)
   Genes: ERR2221247.contigs.RAST.CDS.97 or ERR2221247.contigs.RAST.CDS.3044

41. CDP-diacylglycerol synthetase (n-C14:1), EC 2.7.7.41
   CTP + H+ + 1,2-ditetradec-7-enoyl-sn-glycerol 3-phosphate → CDP-1,2-ditetradec-7-enoylglycerol + Diphosphate  (cytosol)
   Genes: ERR2221247.contigs.RAST.CDS.2133

42. Phosphatidylglycerol synthase (n-C14:1), EC 2.7.8.5
   CDP-1,2-ditetradec-7-enoylglycerol + Glycerol 3-phosphate → CMP + H+ + Phosphatidylglycerophosphate (ditetradec-7-enoyl, n-C14:1)  (cytosol)
   Genes: ERR2221247.contigs.RAST.CDS.338

43. phosphatidylglycerol phosphate phosphatase (n-C14:1), EC 3.1.3.27
   H2O + Phosphatidylglycerophosphate (ditetradec-7-enoyl, n-C14:1) → Phosphatidylglycerol (ditetradec-7-enoyl, n-C14:1) + phosphate  (cytosol)
   Genes: ERR2221247.contigs.RAST.CDS.2637 or ERR2221247.contigs.RAST.CDS.5177

44. Phosphatidylserine syntase (n-C14:1), EC 2.7.8.8
   CDP-1,2-ditetradec-7-enoylglycerol + L-serine → CMP + H+ + phosphatidylserine (ditetradec-7-enoyl, n-C14:1)  (cytosol)
   Genes: ERR2221247.contigs.RAST.CDS.5093

45. Phosphatidylserine decarboxylase (n-C14:1), EC 4.1.1.65
   H+ + phosphatidylserine (ditetradec-7-enoyl, n-C14:1) → CO2 + phosphatidylethanolamine (ditetradec-7-enoyl, n-C14:1)  (cytosol)
   Genes: ERR2221247.contigs.RAST.CDS.4264

46. Lysophospholipase L1 (2-acylglycerophosphotidate, n-C14:1), EC 3.1.1.5
   1-tetradec-7-enoyl-sn-glycerol 3-phosphate + H2O → Glycerol 3-phosphate + H+ + tetradecenoate (n-C14:1)  (cytosol)
   Genes: ERR2221247.contigs.RAST.CDS.1680

47. glycerol-3-phosphate acyltransferase (C16:0), EC 2.3.1.15
   Glycerol 3-phosphate + Palmitoyl-ACP (n-C16:0ACP) → 1-hexadecanoyl-sn-glycerol 3-phosphate + acyl carrier protein  (cytosol)
   Genes: ERR2221247.contigs.RAST.CDS.2277 and ERR2221247.contigs.RAST.CDS.5262

48. palmitoyl-1-acylglycerol-3-phosphate O-acyltransferase, EC 2.3.1.51
   1-hexadecanoyl-sn-glycerol 3-phosphate + Palmitoyl-CoA (n-C16:0CoA) → CoA + 1,2-dihexadecanoyl-sn-glycerol 3-phosphate  (cytosol)
   Genes: ERR2221247.contigs.RAST.CDS.3044 or ERR2221247.contigs.RAST.CDS.97

49. CDP-diacylglycerol synthetase (n-C16:0), EC 2.7.7.41
   CTP + H+ + 1,2-dihexadecanoyl-sn-glycerol 3-phosphate → CDP-1,2-dihexadecanoylglycerol + Diphosphate  (cytosol)
   Genes: ERR2221247.contigs.RAST.CDS.2133

50. Phosphatidylglycerol synthase (n-C16:0), EC 2.7.8.5
   CDP-1,2-dihexadecanoylglycerol + Glycerol 3-phosphate → CMP + H+ + Phosphatidylglycerophosphate (dihexadecanoyl, n-C16:0)  (cytosol)
   Genes: ERR2221247.contigs.RAST.CDS.338

51. phosphatidylglycerol phosphate phosphatase (n-C16:0), EC 3.1.3.27
   H2O + Phosphatidylglycerophosphate (dihexadecanoyl, n-C16:0) → Phosphatidylglycerol (dihexadecanoyl, n-C16:0) + phosphate  (cytosol)
   Genes: ERR2221247.contigs.RAST.CDS.2637 or ERR2221247.contigs.RAST.CDS.5177

52. Phosphatidylserine syntase (n-C16:0), EC 2.7.8.8
   CDP-1,2-dihexadecanoylglycerol + L-serine → CMP + H+ + phosphatidylserine (dihexadecanoyl, n-C16:0)  (cytosol)
   Genes: ERR2221247.contigs.RAST.CDS.5093

53. Phosphatidylserine decarboxylase (n-C16:0), EC 4.1.1.65
   H+ + phosphatidylserine (dihexadecanoyl, n-C16:0) → CO2 + phosphatidylethanolamine (dihexadecanoyl, n-C16:0)  (cytosol)
   Genes: ERR2221247.contigs.RAST.CDS.4264

54. 1-hexadecanoyl-sn-glycerol 3-phosphate O-acyltransferase (n-C16:0), EC 2.3.1.51
   1-hexadecanoyl-sn-glycerol 3-phosphate + Palmitoyl-ACP (n-C16:0ACP) → acyl carrier protein + 1,2-dihexadecanoyl-sn-glycerol 3-phosphate  (cytosol)
   Genes: ERR2221247.contigs.RAST.CDS.3044 or ERR2221247.contigs.RAST.CDS.97

55. Lysophospholipase L1 (2-acylglycerophosphotidate, n-C16:0), EC 3.1.1.5
   1-hexadecanoyl-sn-glycerol 3-phosphate + H2O → Glycerol 3-phosphate + H+ + Hexadecanoate (n-C16:0)  (cytosol)
   Genes: ERR2221247.contigs.RAST.CDS.1680

56. glycerol-3-phosphate acyltransferase (C16:1), EC 2.3.1.15
   Glycerol 3-phosphate + cis-hexadec-9-enoyl-[acyl-carrier protein] (n-C16:1) → 1-hexadec-9-enoyl-sn-glycerol 3-phosphate + acyl carrier protein  (cytosol)
   Genes: ERR2221247.contigs.RAST.CDS.5262 and ERR2221247.contigs.RAST.CDS.2277

57. 1-hexadec-7-enoyl-sn-glycerol 3-phosphate O-acyltransferase (n-C16:1), EC 2.3.1.51
   1-hexadec-9-enoyl-sn-glycerol 3-phosphate + cis-hexadec-9-enoyl-[acyl-carrier protein] (n-C16:1) → acyl carrier protein + 1,2-dihexadec-9-enoyl-sn-glycerol 3-phosphate  (cytosol)
   Genes: ERR2221247.contigs.RAST.CDS.97 or ERR2221247.contigs.RAST.CDS.3044

58. CDP-diacylglycerol synthetase (n-C16:1), EC 2.7.7.41
   CTP + H+ + 1,2-dihexadec-9-enoyl-sn-glycerol 3-phosphate → CDP-1,2-dihexadec-9-enoylglycerol + Diphosphate  (cytosol)
   Genes: ERR2221247.contigs.RAST.CDS.2133

59. Phosphatidylglycerol synthase (n-C16:1), EC 2.7.8.5
   CDP-1,2-dihexadec-9-enoylglycerol + Glycerol 3-phosphate → CMP + H+ + Phosphatidylglycerophosphate (dihexadec-9-enoyl, n-C16:1)  (cytosol)
   Genes: ERR2221247.contigs.RAST.CDS.338

60. phosphatidylglycerol phosphate phosphatase (n-C16:1), EC 3.1.3.27
   H2O + Phosphatidylglycerophosphate (dihexadec-9-enoyl, n-C16:1) → Phosphatidylglycerol (dihexadec-9-enoyl, n-C16:1) + phosphate  (cytosol)
   Genes: ERR2221247.contigs.RAST.CDS.2637 or ERR2221247.contigs.RAST.CDS.5177

61. Phosphatidylserine syntase (n-C16:1), EC 2.7.8.8
   CDP-1,2-dihexadec-9-enoylglycerol + L-serine → CMP + H+ + phosphatidylserine (dihexadec-9-enoyl, n-C16:1)  (cytosol)
   Genes: ERR2221247.contigs.RAST.CDS.5093

62. Phosphatidylserine decarboxylase (n-C16:1), EC 4.1.1.65
   H+ + phosphatidylserine (dihexadec-9-enoyl, n-C16:1) → CO2 + phosphatidylethanolamine (dihexadec-9enoyl, n-C16:1)  (cytosol)
   Genes: ERR2221247.contigs.RAST.CDS.4264

63. Lysophospholipase L1 (2-acylglycerophosphotidate, n-C16:1), EC 3.1.1.5
   1-hexadec-9-enoyl-sn-glycerol 3-phosphate + H2O → Glycerol 3-phosphate + H+ + Hexadecenoate (n-C16:1)  (cytosol)
   Genes: ERR2221247.contigs.RAST.CDS.1680

64. glycerol-3-phosphate acyltransferase (C18:0), EC 2.3.1.15
   Glycerol 3-phosphate + Octadecanoyl-ACP (n-C18:0ACP) → 1-octadecanoyl-sn-glycerol 3-phosphate + acyl carrier protein  (cytosol)
   Genes: ERR2221247.contigs.RAST.CDS.2277 and ERR2221247.contigs.RAST.CDS.5262

65. stearoyl-1-acylglycerol-3-phosphate O-acyltransferase, EC 2.3.1.51
   1-octadecanoyl-sn-glycerol 3-phosphate + Stearoyl-CoA (n-C18:0CoA) → CoA + 1,2-dioctadecanoyl-sn-glycerol 3-phosphate  (cytosol)
   Genes: ERR2221247.contigs.RAST.CDS.97 or ERR2221247.contigs.RAST.CDS.3044

66. CDP-diacylglycerol synthetase (n-C18:0), EC 2.7.7.41
   CTP + H+ + 1,2-dioctadecanoyl-sn-glycerol 3-phosphate → CDP-1,2-dioctadecanoylglycerol + Diphosphate  (cytosol)
   Genes: ERR2221247.contigs.RAST.CDS.2133

67. Phosphatidylglycerol synthase (n-C18:0), EC 2.7.8.5
   CDP-1,2-dioctadecanoylglycerol + Glycerol 3-phosphate → CMP + H+ + Phosphatidylglycerophosphate (dioctadecanoyl, n-C18:0)  (cytosol)
   Genes: ERR2221247.contigs.RAST.CDS.338

68. phosphatidylglycerol phosphate phosphatase (n-C18:0), EC 3.1.3.27
   H2O + Phosphatidylglycerophosphate (dioctadecanoyl, n-C18:0) → Phosphatidylglycerol (dioctadecanoyl, n-C18:0) + phosphate  (cytosol)
   Genes: ERR2221247.contigs.RAST.CDS.2637 or ERR2221247.contigs.RAST.CDS.5177

69. Phosphatidylserine syntase (n-C18:0), EC 2.7.8.8
   CDP-1,2-dioctadecanoylglycerol + L-serine → CMP + H+ + phosphatidylserine (dioctadecanoyl, n-C18:0)  (cytosol)
   Genes: ERR2221247.contigs.RAST.CDS.5093

70. Phosphatidylserine decarboxylase (n-C18:0), EC 4.1.1.65
   H+ + phosphatidylserine (dioctadecanoyl, n-C18:0) → CO2 + phosphatidylethanolamine (dioctadecanoyl, n-C18:0)  (cytosol)
   Genes: ERR2221247.contigs.RAST.CDS.4264

71. 1-octadecanoyl-sn-glycerol 3-phosphate O-acyltransferase (n-C18:0), EC 2.3.1.51
   1-octadecanoyl-sn-glycerol 3-phosphate + Octadecanoyl-ACP (n-C18:0ACP) → acyl carrier protein + 1,2-dioctadecanoyl-sn-glycerol 3-phosphate  (cytosol)
   Genes: ERR2221247.contigs.RAST.CDS.97 or ERR2221247.contigs.RAST.CDS.3044

72. Lysophospholipase L1 (2-acylglycerophosphotidate, n-C18:0), EC 3.1.1.5
   1-octadecanoyl-sn-glycerol 3-phosphate + H2O → Glycerol 3-phosphate + H+ + octadecanoate (n-C18:0)  (cytosol)
   Genes: ERR2221247.contigs.RAST.CDS.1680

73. glycerol-3-phosphate acyltransferase (C18:1), EC 2.3.1.15
   Glycerol 3-phosphate + cis-octadec-11-enoyl-[acyl-carrier protein] (n-C18:1) → 1-octadec-11-enoyl-sn-glycerol 3-phosphate + acyl carrier protein  (cytosol)
   Genes: ERR2221247.contigs.RAST.CDS.5262 and ERR2221247.contigs.RAST.CDS.2277

74. 1-octadec-7-enoyl-sn-glycerol 3-phosphate O-acyltransferase (n-C18:1), EC 2.3.1.51
   1-octadec-11-enoyl-sn-glycerol 3-phosphate + cis-octadec-11-enoyl-[acyl-carrier protein] (n-C18:1) → acyl carrier protein + 1,2-dioctadec-11-enoyl-sn-glycerol 3-phosphate  (cytosol)
   Genes: ERR2221247.contigs.RAST.CDS.3044 or ERR2221247.contigs.RAST.CDS.97

75. CDP-diacylglycerol synthetase (n-C18:1), EC 2.7.7.41
   CTP + H+ + 1,2-dioctadec-11-enoyl-sn-glycerol 3-phosphate → CDP-1,2-dioctadec-11-enoylglycerol + Diphosphate  (cytosol)
   Genes: ERR2221247.contigs.RAST.CDS.2133

76. Phosphatidylglycerol synthase (n-C18:1), EC 2.7.8.5
   CDP-1,2-dioctadec-11-enoylglycerol + Glycerol 3-phosphate → CMP + H+ + Phosphatidylglycerophosphate (dioctadec-11-enoyl, n-C18:1)  (cytosol)
   Genes: ERR2221247.contigs.RAST.CDS.338

77. phosphatidylglycerol phosphate phosphatase (n-C18:1), EC 3.1.3.27
   H2O + Phosphatidylglycerophosphate (dioctadec-11-enoyl, n-C18:1) → Phosphatidylglycerol (dioctadec-11-enoyl, n-C18:1) + phosphate  (cytosol)
   Genes: ERR2221247.contigs.RAST.CDS.2637 or ERR2221247.contigs.RAST.CDS.5177

78. Phosphatidylserine syntase (n-C18:1), EC 2.7.8.8
   CDP-1,2-dioctadec-11-enoylglycerol + L-serine → CMP + H+ + phosphatidylserine (dioctadec-11-enoyl, n-C18:1)  (cytosol)
   Genes: ERR2221247.contigs.RAST.CDS.5093

79. Phosphatidylserine decarboxylase (n-C18:1), EC 4.1.1.65
   H+ + phosphatidylserine (dioctadec-11-enoyl, n-C18:1) → CO2 + phosphatidylethanolamine (dioctadec-11-enoyl, n-C18:1)  (cytosol)
   Genes: ERR2221247.contigs.RAST.CDS.4264

80. Lysophospholipase L1 (2-acylglycerophosphotidate, n-C18:1), EC 3.1.1.5
   1-octadec-11-enoyl-sn-glycerol 3-phosphate + H2O → Glycerol 3-phosphate + H+ + octadecenoate (n-C18:1)  (cytosol)
   Genes: ERR2221247.contigs.RAST.CDS.1680

81. anteisopentadecanoyl-glycerol-3-phosphate O-acyltransferase, EC 2.3.1.15
   fa4coa,Anteiso-C15:0 CoA Anteisopentadecanoyl-CoA + Glycerol 3-phosphate + H+ → 1-anteisopentadecanoyl-sn-glycerol 3-phosphate (12-methyl-tetradecanoyl, anteiso-C15) + CoA  (cytosol)
   Genes: ERR2221247.contigs.RAST.CDS.5262 and ERR2221247.contigs.RAST.CDS.2277

82. anteisopentadecanoyl-1-acylglycerol-3-phosphate O-acyltransferase, EC 2.3.1.51
   1-anteisopentadecanoyl-sn-glycerol 3-phosphate (12-methyl-tetradecanoyl, anteiso-C15) + fa4coa,Anteiso-C15:0 CoA Anteisopentadecanoyl-CoA → CoA + H+ + 1,2-dianteisopentadecanoyl-sn-glycerol 3-phosphate (12-methyl-tetradecanoyl, anteiso-C15)  (cytosol)
   Genes: ERR2221247.contigs.RAST.CDS.3044 or ERR2221247.contigs.RAST.CDS.97

83. anteisopentadecanoyl-phosphatidate cytidylyltransferase, EC 2.7.7.41
   CTP + H+ + 1,2-dianteisopentadecanoyl-sn-glycerol 3-phosphate (12-methyl-tetradecanoyl, anteiso-C15) → CDP-1,2-dianteisopentadecanoylglycerol (12-methyl-tetradecanoyl, anteiso-C15) + Diphosphate  (cytosol)
   Genes: ERR2221247.contigs.RAST.CDS.2133

84. anteisopentadecanoyl-CDPdiacylglycerolsn-glycerol-3-phosphate 3-phosphatidyltransferase, EC 2.7.8.5
   CDP-1,2-dianteisopentadecanoylglycerol (12-methyl-tetradecanoyl, anteiso-C15) + Glycerol 3-phosphate → CMP + H+ + Phosphatidylglycerophosphate (12-methyl-tetradecanoyl, anteiso-C15)  (cytosol)
   Genes: ERR2221247.contigs.RAST.CDS.338

85. anteisopentadecanoyl-Phosphatidylglycerophosphate phosphohydrolase, EC 3.1.3.27
   H2O + Phosphatidylglycerophosphate (12-methyl-tetradecanoyl, anteiso-C15) → Phosphatidylglycerol (12-methyl-tetradecanoyl, anteiso-C15) + phosphate  (cytosol)
   Genes: ERR2221247.contigs.RAST.CDS.2637 or ERR2221247.contigs.RAST.CDS.5177

86. anteisopentadecanoyl-CDPdiacylglycerol-serine O-phosphatidyltransferase, EC 2.7.8.8
   CDP-1,2-dianteisopentadecanoylglycerol (12-methyl-tetradecanoyl, anteiso-C15) + L-serine → CMP + H+ + Phosphatidylserine (12-methyl-tetradecanoyl, anteiso-C15)  (cytosol)
   Genes: ERR2221247.contigs.RAST.CDS.5093

87. anteisopentadecanoyl-phosphatidylserine decarboxylase, EC 4.1.1.65
   H+ + Phosphatidylserine (12-methyl-tetradecanoyl, anteiso-C15) → CO2 + Phosphatidylethanolamine (12-methyl-tetradecanoyl, anteiso-C15)  (cytosol)
   Genes: ERR2221247.contigs.RAST.CDS.4264

88. anteisoheptadecanoyl-glycerol-3-phosphate O-acyltransferase, EC 2.3.1.15
   fa12coa,Anteiso-C17:0 CoA Anteisoheptadecanoyl-CoA + Glycerol 3-phosphate → 1-anteisoheptadecanoyl-sn-glycerol 3-phosphate (14-methyl-hexadecanoyl, anteiso-C17) + CoA  (cytosol)
   Genes: ERR2221247.contigs.RAST.CDS.5262 and ERR2221247.contigs.RAST.CDS.2277

89. anteisoheptadecanoyl-1-acylglycerol-3-phosphate O-acyltransferase, EC 2.3.1.51
   1-anteisoheptadecanoyl-sn-glycerol 3-phosphate (14-methyl-hexadecanoyl, anteiso-C17) + fa12coa,Anteiso-C17:0 CoA Anteisoheptadecanoyl-CoA → CoA + 1,2-dianteisoheptadecanoyl-sn-glycerol 3-phosphate (14-methyl-hexadecanoyl, anteiso-C17)  (cytosol)
   Genes: ERR2221247.contigs.RAST.CDS.97 or ERR2221247.contigs.RAST.CDS.3044

90. anteisoheptadecanoyl-phosphatidate cytidylyltransferase, EC 2.7.7.41
   CTP + H+ + 1,2-dianteisoheptadecanoyl-sn-glycerol 3-phosphate (14-methyl-hexadecanoyl, anteiso-C17) → CDP-1,2-dianteisoheptadecanoylglycerol (14-methyl-hexadecanoyl, anteiso-C17) + Diphosphate  (cytosol)
   Genes: ERR2221247.contigs.RAST.CDS.2133